MapMan bin: Protein modification > targeting peptide maturation > endomembrane system > SPC endoplasmic signal peptidase complex
Species: Salvia bowleyana
Database: MapMan bin assignment (PLAZA 5.0)
Identifier: 18.11.1.1
Parent bin: Protein modification > targeting peptide maturation > endomembrane system
Child terms with annotated genes: Protein modification > targeting peptide maturation > endomembrane system > SPC endoplasmic signal peptidase complex > catalytic component SEC11 (2); Protein modification > targeting peptide maturation > endomembrane system > SPC endoplasmic signal peptidase complex > component SPCs2 (3); Protein modification > targeting peptide maturation > endomembrane system > SPC endoplasmic signal peptidase complex > component SPCs3 (2)

Protein modification > targeting peptide maturation > endomembrane system > SPC endoplasmic signal peptidase complex > catalytic component SEC11 (2):
SalBow2G0972, SalBow8G3707

Protein modification > targeting peptide maturation > endomembrane system > SPC endoplasmic signal peptidase complex > component SPCs2 (3):
SalBow6G0036 SalBow6G0374 SalBow6G1938

Protein modification > targeting peptide maturation > endomembrane system > SPC endoplasmic signal peptidase complex > component SPCs3 (2):
- SalBow3G4495
- SalBow8G3103
